One subsystem of EMBL GEMs Rummeliibacillus stabekisii PP9, a genome-scale metabolic model of Rummeliibacillus stabekisii PP9: 21 reactions and 21 genes.
The model file names no subsystems; reactions are grouped by the subsystem or pathway that their identifiers have in BiGG, VMH, KEGG or MetaCyc, so a group may be only a fragment of its pathway.

reaction | equation | compartment | EC | gene rule | PMID
Acetylornithine transaminase | N2-Acetyl-L-ornithine + 2-Oxoglutarate <-> N-Acetyl-L-glutamate 5-semialdehyde + L-Glutamate | cytosol | 2.6.1.11 | WP_066787062.1 | -
Adenosylmethionine decarboxylase | S-Adenosyl-L-methionine + H+ -> S-Adenosylmethioninamine + CO2 | cytosol | 4.1.1.50 | WP_066787050.1 | -
Spermidine synthase | S-Adenosylmethioninamine + Putrescine -> 5-Methylthioadenosine + H+ + Spermidine | cytosol | 2.5.1.16 | WP_066787053.1 | -
Methylthioadenosine nucleosidase | 5-Methylthioadenosine + H2O -> 5-Methylthio-D-ribose + Adenine | cytosol | 3.2.2.9 | WP_066786216.1 | -
Aminopeptidase (pro-gly) | H2O + L-Prolinylglycine -> Glycine + L-Proline | cytosol | - | WP_066786748.1 or WP_066789188.1 | -
Proline dehydrogenase | Flavin adenine dinucleotide oxidized + L-Proline -> 1-Pyrroline-5-carboxylate + Flavin adenine dinucleotide reduced + H+ | cytosol | 1.5.99.8 | WP_066790140.1 | -
1-pyrroline-5-carboxylate dehydrogenase | 1-Pyrroline-5-carboxylate + 2 H2O + Nicotinamide adenine dinucleotide -> L-Glutamate + H+ + Nicotinamide adenine dinucleotide - reduced | cytosol | 1.5.1.12 | WP_066789158.1 | -
Pyrroline-5-carboxylate reductase | 1-Pyrroline-5-carboxylate + 2 H+ + Nicotinamide adenine dinucleotide phosphate - reduced -> Nicotinamide adenine dinucleotide phosphate + L-Proline | cytosol | 1.5.1.2 | WP_066786909.1 | -
Argininosuccinate synthase | L-Aspartate + ATP + L-Citrulline -> AMP + N(omega)-(L-Arginino)succinate + H+ + Diphosphate | cytosol | 6.3.4.5 | WP_066786919.1 | -
Argininosuccinate lyase | N(omega)-(L-Arginino)succinate <-> L-Arginine + Fumarate | cytosol | 4.3.2.1 | WP_066786921.1 | -
Arginine decarboxylase | L-Arginine + H+ -> Agmatine + CO2 | cytosol | 4.1.1.19 | WP_066787047.1 | -
Agmatinase | Agmatine + H2O -> Putrescine + Urea | cytosol | 3.5.3.11 | WP_066791864.1 | -
Putrescine Transaminase | 2-Oxoglutarate + Putrescine -> 4-Aminobutanal + L-Glutamate | cytosol | 2.6.1.82 | WP_066787062.1 | -
Aminobutyraldehyde dehydrogenase | 4-Aminobutanal + H2O + Nicotinamide adenine dinucleotide -> 4-Aminobutanoate + 2 H+ + Nicotinamide adenine dinucleotide - reduced | cytosol | 1.2.1.3 | WP_066784058.1 or WP_066784650.1 or WP_066786824.1 | -
4-aminobutyrate transaminase | 4-Aminobutanoate + 2-Oxoglutarate -> L-Glutamate + Succinic semialdehyde | cytosol | 2.6.1.19 | WP_066787062.1 | -
Succinate-semialdehyde dehydrogenase (NAD) | H2O + Nicotinamide adenine dinucleotide + Succinic semialdehyde -> 2 H+ + Nicotinamide adenine dinucleotide - reduced + Succinate | cytosol | 1.2.1.24 | WP_066792024.1 | -
Succinate-semialdehyde dehydrogenase (NADP) | H2O + Nicotinamide adenine dinucleotide phosphate + Succinic semialdehyde -> 2 H+ + Nicotinamide adenine dinucleotide phosphate - reduced + Succinate | cytosol | 1.2.1.79 | WP_066791817.1 or WP_066792024.1 | -
Carbamoyl-phosphate synthase (glutamine-hydrolysing) | 2 ATP + L-Glutamine + H2O + Bicarbonate -> 2 ADP + Carbamoyl phosphate + L-Glutamate + 2 H+ + Phosphate | cytosol | 6.3.5.5 | WP_066785257.1 and WP_066785259.1 | -
Ornithine Decarboxylase | H+ + Ornithine -> CO2 + Putrescine | cytosol | 4.1.1.17 | WP_066787047.1 | -
Ornithine transaminase | 2-Oxoglutarate + Ornithine -> L-Glutamate + L-Glutamate 5-semialdehyde | cytosol | 2.6.1.13 | WP_066789155.1 | -
L-glutamate 5-semialdehyde dehydratase (spontaneous) | L-Glutamate 5-semialdehyde -> 1-Pyrroline-5-carboxylate + H+ + H2O | cytosol | - | none (spontaneous) | -

Genes: WP_066787062.1, WP_066784058.1, WP_066784650.1, WP_066786824.1, WP_066787050.1, WP_066791864.1, WP_066786748.1, WP_066789188.1, WP_066787047.1, WP_066786921.1, WP_066786919.1, WP_066785257.1, WP_066785259.1, WP_066786216.1, WP_066789155.1, WP_066789158.1, WP_066786909.1, WP_066790140.1, WP_066787053.1, WP_066792024.1, WP_066791817.1

Subsystem: Arginine and proline metabolism